One subsystem of EMBL GEMs Lentibacillus persicus DSM 22530, a genome-scale metabolic model of Lentibacillus persicus DSM 22530: 4 reactions and 4 genes.
The model file names no subsystems; reactions are grouped by the subsystem or pathway that their identifiers have in BiGG, VMH, KEGG or MetaCyc, so a group may be only a fragment of its pathway.

1. Adenylate kinase (Inorganic triphosphate), EC 2.7.4.3
   AMP + Inorganic triphosphate ⇌ ADP + Diphosphate  (cytosol)
   Genes: WP_090087248.1

2. CMP deaminase, EC 3.5.4.12
   CMP + H+ + H2O → Ammonium + UMP  (cytosol)
   Genes: WP_090081264.1

3. CTP synthase  NH3, EC 6.3.4.2
   ATP + Ammonium + UTP → ADP + CTP + 2 H+ + Phosphate  (cytosol)
   Genes: WP_090085640.1

4. 5-Methylcytosine aminohydrolase, EC 3.5.4.1
   H+ + H2O + 5-Methylcytosine ⇌ Ammonium + Thymine  (cytosol)
   Genes: WP_090082973.1

Subsystem: Nucleotide Metabolism